Organism: Candidatus Termititenax persephonae. Proteins placed by automatic annotation (unreviewed entries).

Sub-pathway: 2-amino-4-hydroxy-6-hydroxymethyl-7,8-dihydropteridine diphosphate from 7,8-dihydroneopterin triphosphate
Step 4 of 4: 2-amino-4-hydroxy-6-hydroxymethyldihydropteridine diphosphokinase (EC 2.7.6.3). Genes: folK (NO2_1437, A0A388TJ02)
  6-hydroxymethyl-7,8-dihydropterin + ATP = (7,8-dihydropterin-6-yl)methyl diphosphate + AMP + H(+) [RHEA:11412]

Pathway: tetrahydrofolate biosynthesis (cofactor biosynthesis) in Candidatus Termititenax persephonae.
